Organism: Panicum hallii
Source: MapMan bin assignment (PLAZA 5.0)

Genes assigned to this bin (1):
- Pahal.6G119100

MapMan bin: Cell cycle organisation > DNA replication > initiation > GINS DNA replication fork maintenance complex > component PSF3
Identifier: 13.2.2.5.3
Parent bin: Cell cycle organisation > DNA replication > initiation > GINS DNA replication fork maintenance complex
